# Lipoic acid metabolism - Plasmodium coatneyi
KEGG pathway pcot00785
Organism: Plasmodium coatneyi (Eukaryotes > Protists > Alveolates > Apicomplexans)
Derived from the reference map by orthology, which does not show that the pathway is active here.
Class: Metabolism > Metabolism of cofactors and vitamins

## Pyruvate oxidation, pyruvate => acetyl-CoA (module M00307, complete in this genome)
Step 1: Pyruvate + Thiamin diphosphate => 2-(alpha-Hydroxyethyl)thiamine diphosphate. Pyruvate + Thiamin diphosphate <=> 2-(alpha-Hydroxyethyl)thiamine diphosphate + CO2 (R00014, EC 1.2.4.1). Catalysed by pyruvate dehydrogenase E1 component subunit alpha: PCOAH_00025740; pyruvate dehydrogenase E1 component subunit beta: PCOAH_00046550.
Step 2: 2-(alpha-Hydroxyethyl)thiamine diphosphate + Enzyme N6-(lipoyl)lysine <=> [Dihydrolipoyllysine-residue acetyltransferase] S-acetyldihydrolipoyllysine + Thiamin diphosphate (R03270, EC 1.2.4.1). Catalysed by pyruvate dehydrogenase E1 component subunit alpha: PCOAH_00025740; pyruvate dehydrogenase E1 component subunit beta: PCOAH_00046550.
Step 3: [Dihydrolipoyllysine-residue acetyltransferase] S-acetyldihydrolipoyllysine => Acetyl-CoA + Enzyme N6-(dihydrolipoyl)lysine. Acetyl-CoA + Enzyme N6-(dihydrolipoyl)lysine <=> CoA + [Dihydrolipoyllysine-residue acetyltransferase] S-acetyldihydrolipoyllysine (R02569, EC 2.3.1.12). Catalysed by pyruvate dehydrogenase E2 component (dihydrolipoyllysine-residue acetyltransferase): PCOAH_00014940.
- Alternative to steps 1-3: Pyruvate => Acetyl-CoA. Pyruvate + CoA + NAD+ <=> Acetyl-CoA + CO2 + NADH + H+ (R00209, EC 1.2.1.104). Catalysed by pyruvate dehydrogenase E1 component subunit alpha: PCOAH_00025740; pyruvate dehydrogenase E1 component subunit beta: PCOAH_00046550; dihydrolipoyl dehydrogenase: PCOAH_00011500, PCOAH_00053560; pyruvate dehydrogenase E2 component (dihydrolipoyllysine-residue acetyltransferase): PCOAH_00014940.
Step 4: Enzyme N6-(dihydrolipoyl)lysine <=> Enzyme N6-(lipoyl)lysine. Enzyme N6-(dihydrolipoyl)lysine + NAD+ <=> Enzyme N6-(lipoyl)lysine + NADH + H+ (R07618, EC 1.8.1.4). Catalysed by dihydrolipoyl dehydrogenase: PCOAH_00011500, PCOAH_00053560.

## Lipoic acid biosynthesis, plants and bacteria, octanoyl-ACP => dihydrolipoyl-E2/H (module M00881, partly present)
Step 1: Octanoyl-[acp] => [Lipoyl-carrier protein E2]-N6-octanoyl-L-lysine. Octanoyl-[acp] + Lipoyl-carrier protein E2 <=> [Lipoyl-carrier protein E2]-N6-octanoyl-L-lysine + Acyl-carrier protein (R12427, EC 2.3.1.181). Catalysed by lipoyl-AMP:Nepsilon-lysine lipoyltransferase / lipoyl(octanoyl) transferase: PCOAH_00016840.
Step 2: [Lipoyl-carrier protein E2]-N6-octanoyl-L-lysine => Enzyme N6-(dihydrolipoyl)lysine. [Lipoyl-carrier protein E2]-N6-octanoyl-L-lysine + [Fe-S] cluster scaffold protein carrying a [4Fe-4S]2+ cluster + 2 S-Adenosyl-L-methionine + 2 Reduced [2Fe-2S] ferredoxin + 8 H+ <=> Enzyme N6-(dihydrolipoyl)lysine + [Fe-S] cluster scaffold protein + 2 Hydrogen sulfide + 4 Fe2+ + 2 L-Methionine + 2 5'-Deoxyadenosine + 2 Oxidized [2Fe-2S] ferredoxin (R12423, EC 2.8.1.8). Catalysed by lipoyl synthase: PCOAH_00041430.
Step 3: From the substrate of step 1: Octanoyl-[acp] => [Glycine cleavage system H]-N6-octanoyl-L-lysine. Reaction R12428. No gene is listed for this step.
Step 4: [Glycine cleavage system H]-N6-octanoyl-L-lysine => Dihydrolipoylprotein. [Glycine cleavage system H]-N6-octanoyl-L-lysine + [Fe-S] cluster scaffold protein carrying a [4Fe-4S]2+ cluster + 2 S-Adenosyl-L-methionine + 2 Reduced [2Fe-2S] ferredoxin + 8 H+ <=> Dihydrolipoylprotein + [Fe-S] cluster scaffold protein + 2 Hydrogen sulfide + 4 Fe2+ + 2 L-Methionine + 2 5'-Deoxyadenosine + 2 Oxidized [2Fe-2S] ferredoxin (R12424, EC 2.8.1.8). Catalysed by lipoyl synthase: PCOAH_00041430.

## Glycine cleavage system (module M00621, partly present)
Step 1: Glycine + Lipoylprotein => [Protein]-S8-aminomethyldihydrolipoyllysine + CO2. Reaction R03425. No gene is listed for this step.
Step 2: [Protein]-S8-aminomethyldihydrolipoyllysine + Tetrahydrofolate <=> Dihydrolipoylprotein + 5,10-Methylenetetrahydrofolate + Ammonia (R04125, EC 2.1.2.10). Catalysed by glycine cleavage system T protein (aminomethyltransferase): PCOAH_00032380.
Step 3: Dihydrolipoylprotein <=> Lipoylprotein. Dihydrolipoylprotein + NAD+ <=> Lipoylprotein + NADH + H+ (R03815, EC 1.8.1.4). Catalysed by dihydrolipoyl dehydrogenase: PCOAH_00011500, PCOAH_00053560.
Step 4: From the substrate of step 2: Glycine + Tetrahydrofolate => Ammonia + 5,10-Methylenetetrahydrofolate. Glycine + Tetrahydrofolate + NAD+ <=> 5,10-Methylenetetrahydrofolate + Ammonia + CO2 + NADH + H+ (R01221, EC 1.4.1.27). Catalysed by dihydrolipoyl dehydrogenase: PCOAH_00011500, PCOAH_00053560; glycine cleavage system T protein (aminomethyltransferase): PCOAH_00032380; glycine cleavage system H protein: PCOAH_00026660.

## Further reactions
- Links Enzyme N6-(dihydrolipoyl)lysine + 2-Methylpropanoyl-CoA and [Dihydrolipoyllysine-residue (2-methylpropanoyl)transferase] S-(2-methylpropanoyl)dihydrolipoyllysine. 2-Methylpropanoyl-CoA + Enzyme N6-(dihydrolipoyl)lysine <=> CoA + [Dihydrolipoyllysine-residue (2-methylpropanoyl)transferase] S-(2-methylpropanoyl)dihydrolipoyllysine (R02662, EC 2.3.1.168). Catalysed by 2-oxoisovalerate dehydrogenase E2 component (dihydrolipoyl transacylase): PCOAH_00019640.
- Links Enzyme N6-(dihydrolipoyl)lysine + (S)-2-Methylbutanoyl-CoA and [Dihydrolipoyllysine-residue (2-methylpropanoyl)transferase] S-(2-methylbutanoyl)dihydrolipoyllysine. (S)-2-Methylbutanoyl-CoA + Enzyme N6-(dihydrolipoyl)lysine <=> CoA + [Dihydrolipoyllysine-residue (2-methylpropanoyl)transferase] S-(2-methylbutanoyl)dihydrolipoyllysine (R03174, EC 2.3.1.168). Catalysed by 2-oxoisovalerate dehydrogenase E2 component (dihydrolipoyl transacylase): PCOAH_00019640.
- Links Enzyme N6-(dihydrolipoyl)lysine + 3-Methylbutanoyl-CoA and [Dihydrolipoyllysine-residue (2-methylpropanoyl)transferase] S-(3-methylbutanoyl)dihydrolipoyllysine. 3-Methylbutanoyl-CoA + Enzyme N6-(dihydrolipoyl)lysine <=> CoA + [Dihydrolipoyllysine-residue (2-methylpropanoyl)transferase] S-(3-methylbutanoyl)dihydrolipoyllysine (R04097, EC 2.3.1.168). Catalysed by 2-oxoisovalerate dehydrogenase E2 component (dihydrolipoyl transacylase): PCOAH_00019640.
- 2-Oxoglutarate + Thiamin diphosphate => 3-Carboxy-1-hydroxypropyl-ThPP. 2-Oxoglutarate + Thiamin diphosphate <=> 3-Carboxy-1-hydroxypropyl-ThPP + CO2 (R00621, EC 1.2.4.2). Catalysed by 2-oxoglutarate dehydrogenase E1 component: PCOAH_00010930.
- 3-Carboxy-1-hydroxypropyl-ThPP + Enzyme N6-(lipoyl)lysine <=> [Dihydrolipoyllysine-residue succinyltransferase] S-succinyldihydrolipoyllysine + Thiamin diphosphate (R03316, EC 1.2.4.2). Catalysed by 2-oxoglutarate dehydrogenase E1 component: PCOAH_00010930.
- Links Thiamin diphosphate + 3-Methyl-2-oxobutanoic acid and 2-Methyl-1-hydroxypropyl-ThPP. 3-Methyl-2-oxobutanoic acid + Thiamin diphosphate <=> 2-Methyl-1-hydroxypropyl-ThPP + CO2 (R07599, EC 1.2.4.4). Catalysed by 2-oxoisovalerate dehydrogenase E1 component subunit alpha: PCOAH_00038490; 2-oxoisovalerate dehydrogenase E1 component subunit beta: PCOAH_00031290.
- Links 2-Methyl-1-hydroxypropyl-ThPP + Enzyme N6-(lipoyl)lysine and Thiamin diphosphate + [Dihydrolipoyllysine-residue (2-methylpropanoyl)transferase] S-(2-methylpropanoyl)dihydrolipoyllysine. 2-Methyl-1-hydroxypropyl-ThPP + Enzyme N6-(lipoyl)lysine <=> [Dihydrolipoyllysine-residue (2-methylpropanoyl)transferase] S-(2-methylpropanoyl)dihydrolipoyllysine + Thiamin diphosphate (R07600, EC 1.2.4.4). Catalysed by 2-oxoisovalerate dehydrogenase E1 component subunit alpha: PCOAH_00038490; 2-oxoisovalerate dehydrogenase E1 component subunit beta: PCOAH_00031290.
- Links Thiamin diphosphate + 4-Methyl-2-oxopentanoate and 3-Methyl-1-hydroxybutyl-ThPP. 4-Methyl-2-oxopentanoate + Thiamin diphosphate <=> 3-Methyl-1-hydroxybutyl-ThPP + CO2 (R07601, EC 1.2.4.4). Catalysed by 2-oxoisovalerate dehydrogenase E1 component subunit alpha: PCOAH_00038490; 2-oxoisovalerate dehydrogenase E1 component subunit beta: PCOAH_00031290.
- Links 3-Methyl-1-hydroxybutyl-ThPP + Enzyme N6-(lipoyl)lysine and Thiamin diphosphate + [Dihydrolipoyllysine-residue (2-methylpropanoyl)transferase] S-(3-methylbutanoyl)dihydrolipoyllysine. 3-Methyl-1-hydroxybutyl-ThPP + Enzyme N6-(lipoyl)lysine <=> [Dihydrolipoyllysine-residue (2-methylpropanoyl)transferase] S-(3-methylbutanoyl)dihydrolipoyllysine + Thiamin diphosphate (R07602, EC 1.2.4.4). Catalysed by 2-oxoisovalerate dehydrogenase E1 component subunit alpha: PCOAH_00038490; 2-oxoisovalerate dehydrogenase E1 component subunit beta: PCOAH_00031290.
- Links Thiamin diphosphate + (S)-3-Methyl-2-oxopentanoic acid and 2-Methyl-1-hydroxybutyl-ThPP. (S)-3-Methyl-2-oxopentanoic acid + Thiamin diphosphate <=> 2-Methyl-1-hydroxybutyl-ThPP + CO2 (R07603, EC 1.2.4.4). Catalysed by 2-oxoisovalerate dehydrogenase E1 component subunit alpha: PCOAH_00038490; 2-oxoisovalerate dehydrogenase E1 component subunit beta: PCOAH_00031290.
- Links 2-Methyl-1-hydroxybutyl-ThPP + Enzyme N6-(lipoyl)lysine and Thiamin diphosphate + [Dihydrolipoyllysine-residue (2-methylpropanoyl)transferase] S-(2-methylbutanoyl)dihydrolipoyllysine. 2-Methyl-1-hydroxybutyl-ThPP + Enzyme N6-(lipoyl)lysine <=> [Dihydrolipoyllysine-residue (2-methylpropanoyl)transferase] S-(2-methylbutanoyl)dihydrolipoyllysine + Thiamin diphosphate (R07604, EC 1.2.4.4). Catalysed by 2-oxoisovalerate dehydrogenase E1 component subunit alpha: PCOAH_00038490; 2-oxoisovalerate dehydrogenase E1 component subunit beta: PCOAH_00031290.
- [Dihydrolipoyllysine-residue succinyltransferase] S-glutaryldihydrolipoyllysine => Enzyme N6-(dihydrolipoyl)lysine + Glutaryl-CoA. Glutaryl-CoA + Enzyme N6-(dihydrolipoyl)lysine <=> CoA + [Dihydrolipoyllysine-residue succinyltransferase] S-glutaryldihydrolipoyllysine (R02571, EC 2.3.1.61). Catalysed by 2-oxoglutarate dehydrogenase E2 component (dihydrolipoamide succinyltransferase): PCOAH_00039290.
- [Dihydrolipoyllysine-residue succinyltransferase] S-succinyldihydrolipoyllysine => Succinyl-CoA + Enzyme N6-(dihydrolipoyl)lysine. Succinyl-CoA + Enzyme N6-(dihydrolipoyl)lysine <=> CoA + [Dihydrolipoyllysine-residue succinyltransferase] S-succinyldihydrolipoyllysine (R02570, EC 2.3.1.61). Catalysed by 2-oxoglutarate dehydrogenase E2 component (dihydrolipoamide succinyltransferase): PCOAH_00039290.
- (R)-Lipoate => Lipoyl-AMP. ATP + (R)-Lipoate <=> Diphosphate + Lipoyl-AMP (R07770, EC 6.3.1.20). Catalysed by lipoate---protein ligase: PCOAH_00038670.
- Octanoic acid => [Lipoyl-carrier protein E2]-N6-octanoyl-L-lysine. ATP + Octanoic acid + Lipoyl-carrier protein E2 <=> [Lipoyl-carrier protein E2]-N6-octanoyl-L-lysine + AMP + Diphosphate (R12429, EC 6.3.1.20). Catalysed by lipoate---protein ligase: PCOAH_00038670.
- (R)-Lipoate => Lipoylprotein. ATP + (R)-Lipoate + Glycine cleavage system H <=> Lipoylprotein + AMP + Diphosphate (R12433, EC 6.3.1.20). Catalysed by lipoate---protein ligase: PCOAH_00038670.
- Dihydrolipoate => Dihydrolipoyl-AMP. ATP + Dihydrolipoate <=> Dihydrolipoyl-AMP + Diphosphate (R12434). Catalysed by lipoate---protein ligase: PCOAH_00038670.
- Dihydrolipoyl-AMP => Enzyme N6-(lipoyl)lysine. Dihydrolipoyl-AMP + Lipoyl-carrier protein E2 <=> Enzyme N6-(lipoyl)lysine + AMP + 2 H+ (R12435). Catalysed by lipoyl-AMP:Nepsilon-lysine lipoyltransferase / lipoyl(octanoyl) transferase: PCOAH_00016840.
- (R)-Lipoate => Enzyme N6-(lipoyl)lysine. ATP + (R)-Lipoate + Lipoyl-carrier protein E2 <=> Enzyme N6-(lipoyl)lysine + AMP + Diphosphate (R12449, EC 6.3.1.20). Catalysed by lipoate---protein ligase: PCOAH_00038670.

## Modules complete in this genome
- Pyruvate oxidation, pyruvate => acetyl-CoA (M00307)
